A KEGG organism pathway
Organism: Dasypus novemcinctus (nine-banded armadillo) (Eukaryotes > Animals > Mammals > other Eutheria)
The steps and any description are KEGG's general ones. This genome's genes are matched to them by orthology.

[Interactions and regulation (reference wiring, genes placed by orthology)]
* The complex of KLRD1 group (KLRD1, 101414445 [KLRD1], 101422351 [KLRD1], 101428380 [KLRD1], 101431573 [KLRD1]) + 101413140 [KLRC1] group (101413140 [KLRC1], 101424698 [KLRC1], 101425586 [KLRC1], 101427070 [KLRC1], 101429122 [KLRC1], 101429553 [KLRC1], 101431999 [KLRC1], 101434090 [KLRC1], 101436645 [KLRC1], 101438360 [KLRC1]) activates PTPN6 and PTPN11.
* PTPN11 inhibits VAV1/VAV3/VAV2, LCP2 and LAT/LAT2 by dephosphorylation.
* LCP2 activates GRB2.
* GRB2 activates SOS2.
* SOS2 activates HRAS group (HRAS, KRAS, NRAS, 101414240 [NRAS]).
* HRAS group activates BRAF/RAF1/ARAF.
* BRAF/RAF1/ARAF activates MAP2K1/MAP2K2 by phosphorylation.
* MAP2K1/MAP2K2 activates MAPK1/MAPK3 by phosphorylation.
* MAPK1/MAPK3 acts indirectly on TNF, CSF2 and IFNG.
* IFNG activates IFNGR1/IFNGR2 and IFNAR1 group (IFNAR1, IFNAR2, IFNGR1, IFNGR2).
* IFNGR1/IFNGR2 acts indirectly on FAS.
* IFNAR1 group acts indirectly on TNFSF10.
* TNFSF10 activates TNFRSF10B.
* VAV1/VAV3/VAV2 activates RAC1/RAC2/RAC3.
* RAC1/RAC2/RAC3 activates PAK1.
* PAK1 activates MAP2K1/MAP2K2 by phosphorylation.
* LAT/LAT2 activates GRB2.
* PTPN6 inhibits VAV1/VAV3/VAV2, LCP2 and LAT/LAT2 by dephosphorylation.
* ICAM1/ICAM2 activates the complex of ITGAL + ITGB2.
* ICAM1/ICAM2 activates the complex of ITGB2 + ITGAL.
* The complex of ITGB2 + ITGAL activates PTK2B and VAV1/VAV3/VAV2.
* PTK2B activates RAC1/RAC2/RAC3.
* LCK activates TYROBP by phosphorylation.
* TYROBP activates ZAP70 and SYK.
* TYROBP binds KLRD1 group and NCR2.
* SYK activates PIK3CB group (PIK3CB, PIK3CD, PIK3CA, PIK3R3, PIK3R2, PIK3R1) and SHC1 group (SHC1, SHC2, SHC3, SHC4).
* SYK activates LCP2, LAT/LAT2 and LAT by phosphorylation.
* SHC1 group activates GRB2.
* PIK3CB group activates RAC1/RAC2/RAC3.
* LAT activates GRB2 and PLCG1/PLCG2.
* ZAP70 activates PIK3CB group and SHC1 group.
* ZAP70 activates LCP2, LAT/LAT2 and LAT by phosphorylation.
* SH3BP2 binds VAV1/VAV3/VAV2 and PLCG1/PLCG2.
* PLCG1/PLCG2 activates VAV1/VAV3/VAV2.
* 101423469 [IGH] activates 101413806 [FCGR3].
* FYN activates TYROBP, FCER1G and CD247 by phosphorylation.
* CD247 activates ZAP70 and SYK.
* CD247 binds NCR1 and 101413806 [FCGR3].
* FCER1G activates ZAP70 and SYK.
* FCER1G binds NCR1 and 101413806 [FCGR3].
* 101436366 [RAET1]/101436775 [RAET1]/101438406 [RAET1] activates 101423951 [KLRK1].
* CD48 activates CD244.
* CD244 activates SH2D1B, SH2D1A and LAT.
* SH2D1A activates FYN.
* FYN activates CD244 by phosphorylation.
* HCST activates PLCG1/PLCG2, PIK3CB group and GRB2.
* HCST binds 101423951 [KLRK1].
* PPP3CC group (PPP3CC, PPP3CA, PPP3CB, PPP3R2) activates NFATC2/NFATC1 by dephosphorylation.
* NFATC2/NFATC1 acts indirectly on TNF and CSF2.
* IFNG group (IFNG, IFNB1, 101418868 [IFNA], 101419317 [IFNA], 101419758 [IFNA], 101425111 [IFNA], 101432987 [IFNA], 101447879 [IFNA]) activates IFNAR1 group.
* FASLG activates FAS.
* 101419645 [GZMB]/101422721 [GZMB]/101426115 [GZMB] activates CASP3 and BID.

[Genes]
* IFNB1 (101410923): interferon beta [K05415]
* PRF1 (101411103): perforin-1 [K07818]
* PLCG1 (101411498): 1-phosphatidylinositol 4,5-bisphosphate phosphodiesterase gamma-1 [K01116; EC 3.1.4.11]
* 101411550: perforin 1 [K07818]
* BRAF (101411989): LOW QUALITY PROTEIN: serine/threonine-protein kinase B-raf [K04365; EC 2.7.11.1]
* KRAS (101412233): GTPase KRas isoform X4 [K07827]
* 101413140: killer cell lectin-like receptor subfamily C1 [K06541]
* FAS (101413233): tumor necrosis factor receptor superfamily member 6 isoform X1 [K04390]
* 101413806: uncharacterized protein LOC101413806 isoform X2 [K06463]
* RAC3 (101414043): ras-related C3 botulinum toxin substrate 3 [K07861]
* FYN (101414233): tyrosine-protein kinase Fyn isoform X1 [K05703; EC 2.7.10.2]
* 101414240: LOW QUALITY PROTEIN: GTPase NRas-like [K07828]
* 101414445: killer cell lectin-like receptor subfamily D member 1 [K06516]
* NCR2 (101414681): natural cytotoxicity triggering receptor 2 [K06742]
* VAV1 (101416459): proto-oncogene vav isoform X1 [K05730]
* IFNGR1 (101416634): interferon gamma receptor 1 [K05132]
* NFATC2 (101417008): nuclear factor of activated T-cells, cytoplasmic 2 isoform X1 [K17332]
* FASLG (101417353): tumor necrosis factor ligand superfamily member 6 [K04389]
* SHC3 (101417480): LOW QUALITY PROTEIN: SHC-transforming protein 3 [K17448]
* LAT (101417876): linker for activation of T-cells family member 1 [K07362]
* 101418868: interferon alpha [K05414]
* ARAF (101419167): serine/threonine-protein kinase A-Raf [K08845; EC 2.7.11.1]
* 101419317: interferon alpha [K05414]
* HRAS (101419480): GTPase HRas isoform X1 [K02833]
* 101419645: granzyme B [K01353; EC 3.4.21.79]
* 101419758: interferon alpha [K05414]
* PPP3CC (101420075): LOW QUALITY PROTEIN: serine/threonine-protein phosphatase 2B catalytic subunit gamma isoform [K04348; EC 3.1.3.16]
* TNF (101420445): tumor necrosis factor [K03156]
* MAP2K2 (101420546): mitogen-activated protein kinase kinase 2 [K04369; EC 2.7.12.2]
* KLRD1 (101421021): killer cell lectin-like receptor subfamily D member 1 [K06516]
* RAC1 (101421086): LOW QUALITY PROTEIN: ras-related C3 botulinum toxin substrate 1 [K04392]
* RAF1 (101421211): RAF proto-oncogene serine/threonine-protein kinase isoform X1 [K04366; EC 2.7.11.1]
* TYROBP (101421425): TYRO protein tyrosine kinase-binding protein isoform X1 [K07992]
* PRKCB (101421680): protein kinase C beta type isoform X1 [K19662; EC 2.7.11.13]
* GRB2 (101422156): growth factor receptor-bound protein 2 [K04364]
* 101422351: killer cell lectin-like receptor subfamily D member 1 [K06516]
* SHC4 (101422617): SHC-transforming protein 4 [K17449]
* 101422721: granzyme B [K01353; EC 3.4.21.79]
* HCST (101422758): hematopoietic cell signal transducer isoform X1 [K07988]
* IFNG (101422877): interferon gamma [K04687]
* ZAP70 (101423099): tyrosine-protein kinase ZAP-70 [K07360; EC 2.7.10.2]
* 101423469: putative V-set and immunoglobulin domain-containing-like protein IGHV4OR15-8 [K06856]
* PIK3R3 (101423744): phosphatidylinositol 3-kinase regulatory subunit gamma [K02649]
* 101423951: killer cell lectin-like receptor subfamily K member 1 [K06728]
* 101424698: killer cell lectin-like receptor subfamily C1 [K06541]
* CSF2 (101424799): granulocyte-macrophage colony-stimulating factor [K05427]
* 101425111: interferon alpha [K05414]
* CD247 (101425248): T-cell surface glycoprotein CD3 zeta chain isoform X1 [K06453]
* IFNGR2 (101425494): interferon gamma receptor 2 [K05133]
* 101425586: killer cell lectin-like receptor subfamily C1 [K06541]
* IFNAR1 (101425952): interferon alpha/beta receptor 1 [K05130]
* 101426115: granzyme B [K01353; EC 3.4.21.79]
* IFNAR2 (101426836): interferon alpha/beta receptor 2 isoform X1 [K05131]
* PIK3CB (101426945): phosphatidylinositol 4,5-bisphosphate 3-kinase catalytic subunit beta isoform [K00922; EC 2.7.1.153]
* 101427070: killer cell lectin-like receptor subfamily C1 [K06541]
* ICAM1 (101427372): intercellular adhesion molecule 1 [K06490]
* PPP3CA (101427629): serine/threonine-protein phosphatase 2B catalytic subunit alpha isoform isoform X1 [K04348; EC 3.1.3.16]
* NFATC1 (101427882): LOW QUALITY PROTEIN: nuclear factor of activated T-cells, cytoplasmic 1 [K04446]
* 101428380: killer cell lectin-like receptor subfamily D member 1 [K06516]
* PLCG2 (101428386): LOW QUALITY PROTEIN: 1-phosphatidylinositol 4,5-bisphosphate phosphodiesterase gamma-2 [K05859; EC 3.1.4.11]
* SH3BP2 (101428773): SH3 domain-binding protein 2 [K07984]
* 101429122: killer cell lectin-like receptor subfamily C1 [K06541]
* LCP2 (101429344): lymphocyte cytosolic protein 2 isoform X2 [K07361]
* ITGAL (101429504): integrin alpha-L [K05718]
* 101429553: killer cell lectin-like receptor subfamily C1 [K06541]
* VAV3 (101429660): guanine nucleotide exchange factor VAV3 [K05730]
* CD244 (101430275): natural killer cell receptor 2B4 isoform X1 [K06582]
* MAPK1 (101430570): mitogen-activated protein kinase 1 [K04371; EC 2.7.11.24]
* NRAS (101430817): GTPase NRas [K07828]
* CD48 (101431291): CD48 antigen [K06479]
* 101431573: killer cell lectin-like receptor subfamily D member 1 [K06516]
* 101431999: killer cell lectin-like receptor subfamily C1 [K06541]
* 101432987: interferon alpha [K05414]
* PIK3R2 (101433347): phosphatidylinositol 3-kinase regulatory subunit beta [K02649]
* LAT2 (101433438): linker for activation of T-cells family member 2 isoform X1 [K26356]
* SOS2 (101433544): son of sevenless homolog 2 [K03099]
* SH2D1A (101433621): SH2 domain-containing protein 1A isoform X1 [K07990]
* 101434090: killer cell lectin-like receptor subfamily C1 [K06541]
* ICAM2 (101434965): intercellular adhesion molecule 2 [K06523]
* PTPN11 (101435063): tyrosine-protein phosphatase non-receptor type 11 isoform X2 [K07293; EC 3.1.3.48]
* MAP2K1 (101435268): dual specificity mitogen-activated protein kinase kinase 1 isoform X1 [K04368; EC 2.7.12.2]
* PIK3R1 (101435351): phosphatidylinositol 3-kinase regulatory subunit alpha isoform X1 [K02649]
* PTPN6 (101435353): tyrosine-protein phosphatase non-receptor type 6 [K05697; EC 3.1.3.48]
* TNFSF10 (101435481): tumor necrosis factor ligand superfamily member 10 isoform X1 [K04721]
* PAK1 (101435652): serine/threonine-protein kinase PAK 1 [K04409; EC 2.7.11.1]
* MAPK3 (101435742): mitogen-activated protein kinase 3 [K04371; EC 2.7.11.24]
* PPP3CB (101435854): serine/threonine-protein phosphatase 2B catalytic subunit beta isoform isoform X1 [K04348; EC 3.1.3.16]
* ITGB2 (101436037): LOW QUALITY PROTEIN: integrin beta-2 [K06464]
* 101436366: retinoic acid early transcript 1 [K07987]
* 101436645: killer cell lectin-like receptor subfamily C1 [K06541]
* 101436775: retinoic acid early transcript 1 [K07987]
* TNFRSF10B (101438083): tumor necrosis factor receptor superfamily member 10B isoform X1 [K04722]
* SYK (101438211): tyrosine-protein kinase SYK isoform X2 [K05855; EC 2.7.10.2]
* SHC1 (101438260): SHC-transforming protein 1 [K06279]
* BID (101438266): BH3-interacting domain death agonist isoform X1 [K04726]
* 101438360: killer cell lectin-like receptor subfamily C1 [K06541]
* 101438406: retinoic acid early transcript 1 [K07987]
* PTK2B (101440141): protein-tyrosine kinase 2-beta [K05871; EC 2.7.10.2]
* PPP3R2 (101440970): calcineurin subunit B type 2 [K06268]
* CASP3 (101441936): caspase-3 isoform X1 [K02187; EC 3.4.22.56]
* RAC2 (101443248): Ras-related C3 botulinum toxin substrate 2 [K07860]
* PIK3CD (101443761): phosphatidylinositol 4,5-bisphosphate 3-kinase catalytic subunit delta isoform isoform X1 [K00922; EC 2.7.1.153]
* PIK3CA (101444276): phosphatidylinositol 4,5-bisphosphate 3-kinase catalytic subunit alpha isoform [K00922; EC 2.7.1.153]
* SH2D1B (101444441): SH2 domain-containing protein 1B [K07989]
* LCK (101445129): tyrosine-protein kinase Lck [K05856; EC 2.7.10.2]
* VAV2 (101446965): guanine nucleotide exchange factor VAV2 isoform X1 [K05730]
* NCR1 (101447167): natural cytotoxicity triggering receptor 1 isoform X1 [K06741]
* SHC2 (101447321): SHC-transforming protein 2 [K17447]
* PRKCG (101447351): protein kinase C gamma type isoform X1 [K19663; EC 2.7.11.13]
* PRKCA (101447838): protein kinase C alpha type isoform X1 [K02677; EC 2.7.11.13]
* 101447879: interferon alpha [K05414]
* FCER1G (105744140): high affinity immunoglobulin epsilon receptor subunit gamma [K07983]

[Compounds on the reference map, across all species]
Calcium cation; Diacylglycerol; D-myo-Inositol 1,4,5-trisphosphate; Phosphatidylinositol-3,4,5-trisphosphate

Name of this pathway: Natural killer cell mediated cytotoxicity - Dasypus novemcinctus (nine-banded armadillo)
KEGG pathway dnm04650
Class: Organismal Systems > Immune system

Natural killer (NK) cells are lymphocytes of the innate immune system that are involved in early defenses against both allogeneic (nonself) cells and autologous cells undergoing various forms of stress, such as infection with viruses, bacteria, or parasites or malignant transformation. Although NK cells do not express classical antigen receptors of the immunoglobulin gene family, such as the antibodies produced by B cells or the T cell receptor expressed by T cells, they are equipped with various receptors whose engagement allows them to discriminate between target and nontarget cells. Activating receptors bind ligands on the target cell surface and trigger NK cell activation and target cell lysis. However Inhibitory receptors recognize MHC class I molecules (HLA) and inhibit killing by NK cells by overruling the actions of the activating receptors. This inhibitory signal is lost when the target cells do not express MHC class I and perhaps also in cells infected with virus, which might inhibit MHC class I exprssion or alter its conformation. The mechanism of NK cell killing is the same as that used by the cytotoxic T cells generated in an adaptive immune response; cytotoxic granules are released onto the surface of the bound target cell, and the effector proteins they contain penetrate the cell membrane and induce programmed cell death.

[Related pathways]
* MAPK signaling pathway; Calcium signaling pathway; Cytokine-cytokine receptor interaction; Apoptosis; JAK-STAT signaling pathway
